UDP-alpha-D-glucuronate biosynthesis in Micrococcus luteus NCTC 2665

Class: Nucleotide-sugar biosynthesis. Proteins placed by automatic annotation (unreviewed entries).

Sub-pathway: UDP-alpha-D-glucuronate from UDP-alpha-D-glucose
Step 1 of 1: UDP-glucose 6-dehydrogenase (EC 1.1.1.22). Genes: Mlut_08720 (C5CAC6)
  UDP-alpha-D-glucose + 2 NAD(+) + H2O = UDP-alpha-D-glucuronate + 2 NADH + 3 H(+) [RHEA:23596]
